Photosynthesis > photophosphorylation > photosystem II > photosynthetic acclimation > non-photochemical quenching (NPQ)
Spirodela polyrhiza, MapMan bin assignment (PLAZA 5.0)

Identifier: 1.1.1.5.3
Parent bin: Photosynthesis > photophosphorylation > photosystem II > photosynthetic acclimation
Child terms with annotated genes: Photosynthesis > photophosphorylation > photosystem II > photosynthetic acclimation > non-photochemical quenching (NPQ) > qE/qZ-type quenching (7); Photosynthesis > photophosphorylation > photosystem II > photosynthetic acclimation > non-photochemical quenching (NPQ) > qH-type antenna quenching (3)

Photosynthesis > photophosphorylation > photosystem II > photosynthetic acclimation > non-photochemical quenching (NPQ) > qE/qZ-type quenching (7):
Spipo13G0010400 Spipo7G0045700 Spipo9G0012300 Spipo4G0115200 Spipo4G0008800 Spipo28G0025900 Spipo0G0109600

Photosynthesis > photophosphorylation > photosystem II > photosynthetic acclimation > non-photochemical quenching (NPQ) > qH-type antenna quenching (3):
Spipo3G0052800, Spipo14G0051300, Spipo27G0009500
